DUMP biosynthesis in Nitrosovibrio tenuis

Class: Pyrimidine metabolism. Proteins placed by automatic annotation (unreviewed entries).

Sub-pathway: dUMP from dCTP (dUTP route)
Step 1 of 2: dCTP deaminase (EC 3.5.4.13). Genes: dcd (SAMN05216387_11044, A0A1H7PWY8)
  dCTP + H2O + H(+) = dUTP + NH4(+) [RHEA:22680]
Step 2 of 2: dUTP diphosphatase (EC 3.6.1.23). Genes: dut (SAMN05216387_11174, A0A1H7QE35)
  dUTP + H2O = dUMP + diphosphate + H(+) [RHEA:10248]
